Organism: Vreelandella glaciei. Proteins placed by automatic annotation (unreviewed entries).

Sub-pathway: ppGpp from GDP
Step 1 of 1: guanosine-3',5'-bis(diphosphate) 3'-diphosphatase (EC 3.1.7.2). Genes: HZS80_01315 (A0A7Z0LPU6)
  guanosine 3',5'-bis(diphosphate) + H2O = GDP + diphosphate + H(+) [RHEA:14253]

Pathway: ppGpp biosynthesis (purine metabolism) in Vreelandella glaciei.
